Transport, Outer Membrane Porin in Mycobacterium franklinii CV002
Subsystem of EMBL GEMs Mycobacterium franklinii CV002, a genome-scale metabolic model of Mycobacterium franklinii CV002. It holds 41 reactions.
The model file names no subsystems; reactions are grouped by the subsystem or pathway that their identifiers have in BiGG, VMH, KEGG or MetaCyc, so a group may be only a fragment of its pathway.

1. LalaDgluMdapDala (pentapeptide) transport via diffusion (extracellular to periplasm)
   L-alanine-D-glutamate-meso-2,6-diaminoheptanedioate-D-alanine [extracellular space] ⇌ L-alanine-D-glutamate-meso-2,6-diaminoheptanedioate-D-alanine [periplasm]

2. Alpha-ketoglutarate transport via diffusion (extracellular to periplasm)
   2-Oxoglutarate [extracellular space] ⇌ 2-Oxoglutarate [periplasm]

3. Allantoin transport via diffusion (extracellular to periplasm)
   Allantoin [extracellular space] ⇌ Allantoin [periplasm]

4. GlcNAc-anhMurNAc transport via diffusion (extracellular to periplasm)
   N-Acetyl-D-glucosamine(anhydrous)N-Acetylmuramic acid [extracellular space] ⇌ N-Acetyl-D-glucosamine(anhydrous)N-Acetylmuramic acid [periplasm]

5. L-arginine transport via diffusion (extracellular to periplasm)
   L-Arginine [extracellular space] ⇌ L-Arginine [periplasm]

6. L-aspartate transport via diffusion (extracellular to periplasm)
   L-Aspartate [extracellular space] ⇌ L-Aspartate [periplasm]

7. Butanesulfonate transport via diffusion (extracellular to periplasm)
   Butanesulfonate [extracellular space] ⇌ Butanesulfonate [periplasm]

8. Calcium (Ca+2) transport via diffusion (extracellular to periplasm), EC 3.6.3.8
   Calcium [extracellular space] ⇌ Calcium [periplasm]

9. Cadmium (Cd+2) transport via diffusion (extracellular to periplasm)
   Cadmium [extracellular space] ⇌ Cadmium [periplasm]

10. Cobalt (Co+2) transport via diffusion (extracellular to periplasm)
   Co2+ [extracellular space] ⇌ Co2+ [periplasm]

11. L-carnitine transport via diffusion (extracellular to periplasm)
   L-Carnitine [extracellular space] ⇌ L-Carnitine [periplasm]

12. Copper (Cu+2) transport via diffusion (extracellular to periplasm)
   Cu2+ [extracellular space] ⇌ Cu2+ [periplasm]

13. D-Alanine transport via diffusion (extracellular to periplasm)
   D-Alanine [extracellular space] ⇌ D-Alanine [periplasm]

14. Decanoate transport via diffusion (extracellular to periplasm)
   Decanoate (n-C10:0) [extracellular space] ⇌ Decanoate (n-C10:0) [periplasm]

15. Deoxyguanosine transport via diffusion (extracellular to periplasm)
   Deoxyguanosine [extracellular space] ⇌ Deoxyguanosine [periplasm]

16. Deoxyinosine transport via diffusion (extracellular to periplasm)
   Deoxyinosine [extracellular space] ⇌ Deoxyinosine [periplasm]

17. Ethanesulfonate transport via diffusion (extracellular to periplasm)
   Ethanesulfonate [extracellular space] ⇌ Ethanesulfonate [periplasm]

18. Iron (II) transport via diffusion (extracellular to periplasm)
   Fe2+ [extracellular space] ⇌ Fe2+ [periplasm]

19. D-fructose transport via diffusion (extracellular to periplasm)
   D-Fructose [extracellular space] ⇌ D-Fructose [periplasm]

20. Fumarate transport via diffusion (extracellular to periplasm)
   Fumarate [extracellular space] ⇌ Fumarate [periplasm]

21. Glucose transport via diffusion (extracellular to periplasm)
   D-Glucose [extracellular space] ⇌ D-Glucose [periplasm]

22. Guanosine transport via diffusion (extracellular to periplasm)
   Guanosine [extracellular space] ⇌ Guanosine [periplasm]

23. H2O transport via diffusion (extracellular to periplasm)
   H2O [extracellular space] ⇌ H2O [periplasm]
   Genes: none (spontaneous)

24. Mercury (Hg+2) transport via diffusion (extracellular to periplasm)
   Hg2+ [extracellular space] ⇌ Hg2+ [periplasm]

25. Inositol transport via diffusion (extracellular to periplasm)
   Myo-Inositol [extracellular space] ⇌ Myo-Inositol [periplasm]

26. Isethionate transport via diffusion (extracellular to periplasm)
   Isethionic acid [extracellular space] ⇌ Isethionic acid [periplasm]

27. Lactose transport via diffusion (extracellular to periplasm)
   Lactose [extracellular space] ⇌ Lactose [periplasm]

28. L-lysine transport via diffusion (extracellular to periplasm)
   L-Lysine [extracellular space] ⇌ L-Lysine [periplasm]

29. D-Malate transport via diffusion (extracellular to periplasm)
   D-Malate [extracellular space] ⇌ D-Malate [periplasm]

30. Magnesium (Mg+2) transport via diffusion (extracellular to periplasm)
   Magnesium [extracellular space] ⇌ Magnesium [periplasm]

31. Molybdate transport via diffusion (extracellular to periplasm)
   Molybdate [extracellular space] ⇌ Molybdate [periplasm]

32. Methanesulfonate transport via diffusion (extracellular to periplasm)
   Methanesulfonate [extracellular space] ⇌ Methanesulfonate [periplasm]

33. Nitrious oxide transport via diffusion (extracellular to periplasm)
   Nitrous oxide [extracellular space] ⇌ Nitrous oxide [periplasm]

34. Ammonia transport via diffusion (extracellular to periplasm)
   Ammonium [extracellular space] ⇌ Ammonium [periplasm]
   Genes: none (spontaneous)

35. Oxaloacetate transport via diffusion extracellular to periplasm, EC 5.3.2.2
   Oxaloacetate [extracellular space] ⇌ Oxaloacetate [periplasm]

36. Octanoate transport via diffusion (extracellular to periplasm)
   Octanoate (n-C8:0) [extracellular space] ⇌ Octanoate (n-C8:0) [periplasm]

37. Orotate transport via diffusion (extracellular to periplasm)
   Orotate [extracellular space] ⇌ Orotate [periplasm]

38. Putrescine transport via diffusion (extracellular to periplasm)
   Putrescine [extracellular space] ⇌ Putrescine [periplasm]

39. Sulfoaceate transport via diffusion (extracellular to periplasm)
   Sulfoacetate [extracellular space] ⇌ Sulfoacetate [periplasm]

40. Tartrate transport via diffusion (extracellular to periplasm)
   L-tartrate [extracellular space] ⇌ L-tartrate [periplasm]

41. Thiosulfate transport via diffusion (extracellular to periplasm)
   Thiosulfate [extracellular space] ⇌ Thiosulfate [periplasm]